Tartrate degradation in Nitrospirillum viridazoti CBAmc

Class: Carbohydrate acid metabolism. Proteins placed by automatic annotation (unreviewed entries).

Sub-pathway: 2-hydroxy-3-oxosuccinate from L-tartrate
Step 1 of 1: tartrate dehydrogenase (EC 1.1.1.93); tartrate decarboxylase (EC 4.1.1.73); D-malate dehydrogenase (decarboxylating) (EC 1.1.1.83). Genes: Y958_26555 (A0A248K0H4)
  (2R,3R)-tartrate + NAD(+) = 2-hydroxy-3-oxosuccinate + NADH + H(+) [RHEA:15209]
  (2R,3R)-tartrate + H(+) = (R)-glycerate + CO2 [RHEA:13317]
  tartrate + NAD(+) = 2-hydroxy-3-oxosuccinate + NADH + H(+) [RHEA:18853]
  (2R,3S)-tartrate + NAD(+) = 2-hydroxy-3-oxosuccinate + NADH + H(+) [RHEA:16457]
  (R)-malate + NAD(+) = pyruvate + CO2 + NADH [RHEA:18365]
